A KEGG organism pathway
Organism: Triplophysa rosa (Eukaryotes > Animals > Fishes > Cypriniformes)
Projected from a reference pathway through KEGG orthologs, so not all of it need apply to this organism.

Reactions:
- 2-trans,6-trans-Farnesal => Farnesoic acid. 2-trans,6-trans-Farnesal + NAD+ + H2O <=> Farnesoic acid + NADH + H+ (R08146, EC 1.2.1.3). Catalysed by aldehyde dehydrogenase (NAD+): 130553804, aldh16a1 (130561684), 130562496, aldh3a2a (130564399), aldh3a1 (130564790), 130568833, aldh3a2b (130570191), 130570254.
- Cholesterol => 7-Dehydrocholesterol. Cholesterol + Oxygen + NADH + H+ <=> 7-Dehydrocholesterol + NAD+ + 2 H2O (R11007, EC 1.14.19.21). Catalysed by cholesterol 7-desaturase: zgc:92275 (130570563).
- Cholesterol => 7-Dehydrocholesterol. Cholesterol + Oxygen + NADPH + H+ <=> 7-Dehydrocholesterol + NADP+ + 2 H2O (R11008, EC 1.14.19.21). Catalysed by cholesterol 7-desaturase: zgc:92275.

The pathway described above: Insect hormone biosynthesis - Triplophysa rosa
KEGG pathway tros00981
Class: Metabolism > Metabolism of terpenoids and polyketides
